Solute transport > carrier-mediated transport > MFS superfamily > SP family
Brassica rapa, MapMan bin assignment (PLAZA 5.0)

Identifier: 24.2.2.1
Parent bin: Solute transport > carrier-mediated transport > MFS superfamily
Child terms with annotated genes: Solute transport > carrier-mediated transport > MFS superfamily > SP family > hexose transporter (SGB/GlcT) (4); Solute transport > carrier-mediated transport > MFS superfamily > SP family > hexose transporter (VGT) (6); Solute transport > carrier-mediated transport > MFS superfamily > SP family > inositol transporter (INT) (6); Solute transport > carrier-mediated transport > MFS superfamily > SP family > monosaccharide transporter (AZT) (5); Solute transport > carrier-mediated transport > MFS superfamily > SP family > monosaccharide transporter (ERD6) (29); Solute transport > carrier-mediated transport > MFS superfamily > SP family > monosaccharide transporter (STP) (27); Solute transport > carrier-mediated transport > MFS superfamily > SP family > polyol/monosaccharide transporter (PLT) (10)

Solute transport > carrier-mediated transport > MFS superfamily > SP family > hexose transporter (SGB/GlcT) (4):
- BraA03t10086Z
- BraA07t30279Z
- BraA07t31017Z
- BraA10t44357Z

Solute transport > carrier-mediated transport > MFS superfamily > SP family > hexose transporter (VGT) (6):
BraA02t05354Z, BraA10t43712Z, BraA01t04594Z, BraA03t12491Z, BraA03t12492Z, BraSC90t46702Z

Solute transport > carrier-mediated transport > MFS superfamily > SP family > inositol transporter (INT) (6):
BraA01t02017Z, BraA03t14082Z, BraA04t18218Z, BraA04t18730Z, BraA05t19358Z, BraA08t34418Z

Solute transport > carrier-mediated transport > MFS superfamily > SP family > monosaccharide transporter (AZT) (5):
- BraA01t00310Z
- BraA01t02249Z
- BraA06t24792Z
- BraA08t34856Z
- BraA09t39925Z

Solute transport > carrier-mediated transport > MFS superfamily > SP family > monosaccharide transporter (ERD6) (29):
BraA01t02849Z, BraA01t04495Z, BraA01t04498Z, BraA02t07013Z, BraA02t07515Z, BraA02t08833Z, BraA02t08836Z, BraA03t12203Z, BraA05t21722Z, BraA05t23010Z, BraA05t23011Z, BraA05t23029Z, BraA06t23786Z, BraA06t23788Z, BraA06t23789Z, BraA06t24673Z, BraA06t26682Z, BraA07t27935Z, BraA07t29360Z, BraA07t30537Z, BraA07t31623Z, BraA08t35400Z, BraA08t35402Z, BraA09t37550Z, BraA09t38179Z,
BraA09t41314Z, BraA09t41911Z, BraA09t41912Z, BraA10t44144Z

Solute transport > carrier-mediated transport > MFS superfamily > SP family > monosaccharide transporter (STP) (27):
BraA01t01223Z BraA01t03558Z BraA01t03560Z BraA01t03564Z BraA01t03565Z BraA01t03566Z BraA01t04459Z BraA03t12308Z BraA03t12620Z BraA03t13302Z BraA03t13753Z BraA03t13838Z BraA05t20936Z BraA05t21804Z BraA05t22928Z BraA06t23534Z BraA06t23992Z BraA06t26597Z BraA06t26601Z BraA07t31798Z BraA08t32839Z BraA08t35477Z BraA09t35811Z BraA09t36228Z BraA09t36742Z
BraA09t41798Z BraA10t42854Z

Solute transport > carrier-mediated transport > MFS superfamily > SP family > polyol/monosaccharide transporter (PLT) (10):
- BraA07t28216Z
- BraA08t34189Z
- BraA03t13245Z
- BraA01t03641Z
- BraA09t36837Z
- BraA07t28255Z
- BraA03t15506Z
- BraA07t28254Z
- BraA01t00210Z
- BraA07t28259Z
